Glycolysis in Rhodocytophaga rosea

Class: Carbohydrate degradation. Proteins placed by automatic annotation (unreviewed entries).

Sub-pathway: D-glyceraldehyde 3-phosphate and glycerone phosphate from D-glucose
Step 2 of 4: glucose-6-phosphate isomerase (EC 5.3.1.9). Genes: pgi (GXP67_33530, A0A6C0GT76)
  alpha-D-glucose 6-phosphate = beta-D-fructose 6-phosphate [RHEA:11816]
Step 3 of 4: 6-phosphofructokinase (EC 2.7.1.11). Genes: pfkA (GXP67_28310, A0A6C0GQC7)
  beta-D-fructose 6-phosphate + ATP = beta-D-fructose 1,6-bisphosphate + ADP + H(+) [RHEA:16109]
Step 4 of 4: fructose-bisphosphate aldolase (EC 4.1.2.13). Genes: fbaA (GXP67_04420, A0A6C0GDG3)
  beta-D-fructose 1,6-bisphosphate = D-glyceraldehyde 3-phosphate + dihydroxyacetone phosphate [RHEA:14729]

Sub-pathway: D-glyceraldehyde 3-phosphate from glycerone phosphate
Step 1 of 1: triose-phosphate isomerase (EC 5.3.1.1). Genes: tpiA (GXP67_29390, A0A6C0GRH7)
  D-glyceraldehyde 3-phosphate = dihydroxyacetone phosphate [RHEA:18585]

Sub-pathway: pyruvate from D-glyceraldehyde 3-phosphate
Step 2 of 5: phosphoglycerate kinase (EC 2.7.2.3). Genes: pgk (GXP67_25075, A0A6C0GNS1)
  (2R)-3-phosphoglycerate + ATP = (2R)-3-phospho-glyceroyl phosphate + ADP [RHEA:14801]
Step 3 of 5: phosphoglycerate mutase (2,3-diphosphoglycerate-dependent) (EC 5.4.2.11); phosphoglycerate mutase (2,3-diphosphoglycerate-independent) (EC 5.4.2.12). Genes: gpmI (GXP67_08490, A0A6C0GFX7)
  (2R)-2-phosphoglycerate = (2R)-3-phosphoglycerate [RHEA:15901]
Step 4 of 5: phosphopyruvate hydratase (EC 4.2.1.11). Genes: eno (GXP67_21880, A0A6C0GN97)
  (2R)-2-phosphoglycerate = phosphoenolpyruvate + H2O [RHEA:10164]
Step 5 of 5: pyruvate kinase (EC 2.7.1.40). Genes: pyk (GXP67_03155, A0A6C0GD02)
  pyruvate + ATP = phosphoenolpyruvate + ADP + H(+) [RHEA:18157]
